Organism: Sorghum bicolor
Source: SorghumCyc 1.0.1 (computationally predicted pathway/genome database)

Steps:
1. trehalose + H2O => 2 β-D-glucose (EC 3.2.1.28)
   enzyme: trehalase precursor, putative, expressed, encoded by Sb01g031280.1 (SB01G031280.1)
2. β-D-glucose + ATP => β-D-glucose-6-phosphate + ADP (EC 2.7.1.2)
   no enzyme is linked to this step in the database

Genes (1): Sb01g031280.1

The pathway described above is: trehalose degradation II (high osmolarity)

Identifier: PWY0-1182
Pathway class: trehalose degradation
Linked pathways: β-D-glucose-6-phosphate -> glycolysis I; trehalose -> trehalose biosynthesis I
Expected taxonomic range: Fungi; Bacteria
Evidence: computational
